Solute transport > carrier-mediated transport > phosphate transporter (PHT2)
Lactuca sativa, MapMan bin assignment (PLAZA 5.0)

Identifier: 24.2.17
Parent bin: Solute transport > carrier-mediated transport

Genes assigned to this bin (1):
- Lsat_1_v5_gn_8_152120
